L-tryptophan biosynthesis in Wenzhouxiangella sediminis

Class: Amino-acid biosynthesis. Proteins placed by automatic annotation (unreviewed entries).

Sub-pathway: L-tryptophan from chorismate
Step 1 of 5: anthranilate synthase (EC 4.1.3.27). Genes: trpE (DZC52_02505, A0A3E1KBV1)
  chorismate + L-glutamine = anthranilate + pyruvate + L-glutamate + H(+) [RHEA:21732]
Step 2 of 5: anthranilate phosphoribosyltransferase (EC 2.4.2.18). Genes: trpD (DZC52_02515, A0A3E1KBT5)
  N-(5-phospho-beta-D-ribosyl)anthranilate + diphosphate = 5-phospho-alpha-D-ribose 1-diphosphate + anthranilate [RHEA:11768]
Step 3 of 5: phosphoribosylanthranilate isomerase (EC 5.3.1.24). Genes: trpF (DZC52_09555, A0A3E1K8M8)
  N-(5-phospho-beta-D-ribosyl)anthranilate = 1-(2-carboxyphenylamino)-1-deoxy-D-ribulose 5-phosphate [RHEA:21540]
Step 4 of 5: indole-3-glycerol-phosphate synthase (EC 4.1.1.48). Genes: trpC (DZC52_02520, A0A3E1KBX5)
  1-(2-carboxyphenylamino)-1-deoxy-D-ribulose 5-phosphate + H(+) = (1S,2R)-1-C-(indol-3-yl)glycerol 3-phosphate + CO2 + H2O [RHEA:23476]
Step 5 of 5: tryptophan synthase (EC 4.2.1.20). Genes: trpB (DZC52_09560, A0A3E1K7R0), trpA (DZC52_09565, A0A3E1K7X0)
  (1S,2R)-1-C-(indol-3-yl)glycerol 3-phosphate + L-serine = D-glyceraldehyde 3-phosphate + L-tryptophan + H2O [RHEA:10532]
